MapMan bin: Nutrient uptake
Species: Tarenaya hassleriana
Database: MapMan bin assignment (PLAZA 5.0)
Identifier: 25
Child terms with annotated genes: Nutrient uptake > nitrogen assimilation (56); Nutrient uptake > sulfur assimilation (16); Nutrient uptake > phosphorus assimilation (38); Nutrient uptake > metal homeostasis (68)

Nutrient uptake > nitrogen assimilation (56):
THA.LOC104802940, THA.LOC104821960, THA.LOC104813049, THA.LOC104818299, THA.LOC104809463, THA.LOC104820336, THA.LOC104821147, THA.LOC104825708, THA.LOC104799079, THA.LOC104814065, THA.LOC104813644, THA.LOC104809726, THA.LOC104817523, THA.LOC104819578, THA.LOC104821826, THA.LOC104819059, THA.LOC104803262, THA.LOC104802868, THA.LOC104814824, THA.LOC104815738, THA.LOC104802494, THA.LOC104813866, THA.LOC104808487, THA.LOC104804876, THA.LOC104817191,
THA.LOC104805248, THA.LOC104800587, THA.LOC109116613, THA.LOC104805288, THA.LOC104809320, THA.LOC104801660, THA.LOC104800835, THA.LOC104807271, THA.LOC104826260, THA.LOC104802206, THA.LOC104817024, THA.LOC104815171, THA.LOC104804501, THA.LOC104805919, THA.LOC104826605, THA.LOC104815345, THA.LOC104808201, THA.LOC104825808, THA.LOC104808324, THA.LOC104813138, THA.LOC104817936, THA.LOC104824990, THA.LOC104799572, THA.LOC104816414, THA.LOC104823838,
THA.LOC104805629, THA.LOC104814823, THA.LOC104823547, THA.LOC104806445, THA.LOC104811925, THA.LOC104810870

Nutrient uptake > sulfur assimilation (16):
- THA.LOC104824680
- THA.LOC104806307
- THA.LOC104821116
- THA.LOC104818752
- THA.LOC104819529
- THA.LOC104801107
- THA.LOC104824878
- THA.LOC104804720
- THA.LOC104805012
- THA.LOC104808578
- THA.LOC104816457
- THA.LOC104821201
- THA.LOC104809496
- THA.LOC104820774
- THA.LOC104807216
- THA.LOC104811388

Nutrient uptake > phosphorus assimilation (38):
- THA.LOC104798480
- THA.LOC104798614
- THA.LOC104799998
- THA.LOC104800563
- THA.LOC104801084
- THA.LOC104802468
- THA.LOC104803356
- THA.LOC104803357
- THA.LOC104804039
- THA.LOC104804762
- THA.LOC104805176
- THA.LOC104805964
- THA.LOC104808646
- THA.LOC104808715
- THA.LOC104808986
- THA.LOC104811034
- THA.LOC104813738
- THA.LOC104814527
- THA.LOC104815276
- THA.LOC104820543
- THA.LOC104820768
- THA.LOC104821016
- THA.LOC104821214
- THA.LOC104821612
- THA.LOC104821973
- THA.LOC104822039
- THA.LOC104823087
- THA.LOC104823516
- THA.LOC104824538
- THA.LOC104825245
- THA.LOC104825246
- THA.LOC104825972
- THA.LOC104826080
- THA.LOC104826082
- THA.LOC104826083
- THA.LOC104826125
- THA.LOC104827377
- THA.LOC104827378

Nutrient uptake > metal homeostasis (68):
THA.LOC104809245, THA.LOC104805664, THA.LOC104815670, THA.LOC104810742, THA.LOC104816916, THA.LOC104810146, THA.LOC104816413, THA.LOC104808617, THA.LOC104811089, THA.LOC104823632, THA.LOC104824337, THA.LOC104811690, THA.LOC104806537, THA.LOC104818253, THA.LOC104823187, THA.LOC104825632, THA.LOC104806636, THA.LOC104826386, THA.LOC104823301, THA.LOC104820171, THA.LOC104807244, THA.LOC104815242, THA.LOC104816890, THA.LOC104811635, THA.LOC104810248,
THA.LOC104807858, THA.LOC104800962, THA.LOC104803928, THA.LOC104822670, THA.LOC104818117, THA.LOC104802733, THA.LOC104812904, THA.LOC104807649, THA.LOC104810332, THA.LOC104816686, THA.LOC104807648, THA.LOC104814945, THA.LOC104822147, THA.LOC104811207, THA.LOC104800318, THA.LOC104819660, THA.LOC104819557, THA.LOC104804101, THA.LOC104811898, THA.LOC104816182, THA.LOC104827127, THA.LOC104820026, THA.LOC104800575, THA.LOC104819748, THA.LOC104810741,
THA.LOC104820329, THA.LOC104816755, THA.LOC104813411, THA.LOC104799418, THA.LOC104809834, THA.LOC104816898, THA.LOC104824929, THA.LOC104810262, THA.LOC104818163, THA.LOC104824952, THA.LOC104824402, THA.LOC104816108, THA.LOC104820632, THA.LOC104810995, THA.LOC104826676, THA.LOC104825852, THA.LOC104799417, THA.LOC104813218
